A KEGG organism pathway
Organism: Parasynechococcus marenigrum (Prokaryotes > Bacteria > Cyanobacteriota > Parasynechococcus)
Derived from the reference map by orthology, which does not show that the pathway is active here.

Reaction sequence 1
(1) L-Arginine => Agmatine. L-Arginine <=> Agmatine + CO2 (R00566, EC 4.1.1.19). Catalysed by arginine decarboxylase: SYNW2359.
(2) Agmatine => Putrescine. Agmatine + H2O <=> Putrescine + Urea (R01157, EC 3.5.3.11). Catalysed by agmatinase: SYNW1412, SYNW2422.
(3) New starting compound: S-Adenosyl-L-methionine => S-Adenosylmethioninamine. S-Adenosyl-L-methionine + H+ <=> S-Adenosylmethioninamine + CO2 (R00178, EC 4.1.1.50). Catalysed by S-adenosylmethionine decarboxylase: SYNW2050.
(4) S-Adenosylmethioninamine + Putrescine => Spermidine. S-Adenosylmethioninamine + Putrescine <=> 5'-Methylthioadenosine + Spermidine (R01920, EC 2.5.1.16). Catalysed by spermidine synthase: speE (SYNW2421).

Reaction sequence 2
(1) L-Glutamate => L-Glutamyl 5-phosphate. ATP + L-Glutamate <=> ADP + L-Glutamyl 5-phosphate (R00239, EC 2.7.2.11). Catalysed by glutamate 5-kinase: proB (SYNW0782).
(2) L-Glutamyl 5-phosphate => L-Glutamate 5-semialdehyde. L-Glutamate 5-semialdehyde + Orthophosphate + NADP+ <=> L-Glutamyl 5-phosphate + NADPH + H+ (R03313, EC 1.2.1.41). Catalysed by glutamate-5-semialdehyde dehydrogenase: proA (SYNW1486).
(3) L-Glutamate 5-semialdehyde <=> (S)-1-Pyrroline-5-carboxylate. L-Glutamate 5-semialdehyde <=> (S)-1-Pyrroline-5-carboxylate + H2O (R03314). Non-enzymatic.
(4) (S)-1-Pyrroline-5-carboxylate <=> L-Proline. L-Proline + NADP+ <=> (S)-1-Pyrroline-5-carboxylate + NADPH + H+ (R01251, EC 1.5.1.2). Catalysed by pyrroline-5-carboxylate reductase: proC (SYNW0662).

Further reactions
* N4-Acetylaminobutanal => 4-Acetamidobutanoate. N4-Acetylaminobutanal + NAD+ + H2O <=> 4-Acetamidobutanoate + NADH + H+ (R05050, EC 1.2.1.3). Catalysed by aldehyde dehydrogenase (NAD+): SYNW1956.
* (S)-1-Pyrroline-5-carboxylate <=> L-Proline. L-Proline + NAD+ <=> (S)-1-Pyrroline-5-carboxylate + NADH + H+ (R01248, EC 1.5.1.2). Catalysed by pyrroline-5-carboxylate reductase: proC.
* 4-Aminobutyraldehyde => 4-Aminobutanoate. 4-Aminobutyraldehyde + NADP+ + H2O <=> 4-Aminobutanoate + NADPH + H+ (R01986, EC 1.2.1.3). Catalysed by aldehyde dehydrogenase (NAD+): SYNW1956.
* 4-Aminobutyraldehyde => 4-Aminobutanoate. 4-Aminobutyraldehyde + NAD+ + H2O <=> 4-Aminobutanoate + NADH + H+ (R02549, EC 1.2.1.3). Catalysed by aldehyde dehydrogenase (NAD+): SYNW1956.
* Creatinine <=> Creatine. Creatinine + H2O <=> Creatine (R01884, EC 3.5.2.10). Catalysed by creatinine amidohydrolase: SYNW1739, SYNW0293.
* Creatinine => N-Methylhydantoin. Creatinine + H2O <=> N-Methylhydantoin + Ammonia (R02922, EC 3.5.4.21). Catalysed by cytosine/creatinine deaminase: codA (SYNW1638).
* L-Proline => Hydroxyproline. L-Proline + 2-Oxoglutarate + Oxygen <=> Hydroxyproline + Succinate + CO2 (R01252, EC 1.14.11.2). Catalysed by prolyl 4-hydroxylase: SYNW2355.
* L-1-Pyrroline-3-hydroxy-5-carboxylate => Hydroxyproline. Hydroxyproline + NAD+ <=> L-1-Pyrroline-3-hydroxy-5-carboxylate + NADH + H+ (R03291, EC 1.5.1.2). Catalysed by pyrroline-5-carboxylate reductase: proC.
* L-1-Pyrroline-3-hydroxy-5-carboxylate => Hydroxyproline. Hydroxyproline + NADP+ <=> L-1-Pyrroline-3-hydroxy-5-carboxylate + NADPH + H+ (R03293, EC 1.5.1.2). Catalysed by pyrroline-5-carboxylate reductase: proC.
* L-erythro-4-Hydroxyglutamate => (4R)-4-Hydroxy-2-oxoglutarate. L-erythro-4-Hydroxyglutamate + 2-Oxoglutarate <=> (4R)-4-Hydroxy-2-oxoglutarate + L-Glutamate (R05052, EC 2.6.1.1). Catalysed by aspartate aminotransferase: aspC (SYNW1171).

Name of this pathway: Arginine and proline metabolism - Parasynechococcus marenigrum
KEGG pathway syw00330
Class: Metabolism > Amino acid metabolism

Modules complete in this genome
* Polyamine biosynthesis, arginine => agmatine => putrescine => spermidine (M00133)
* Proline biosynthesis, glutamate => proline (M00015)
